One subsystem of Gemmobacter-aquarius (paromita98/RECONSTRUCTION-OF-GENOME-SCALE-METABOLIC-MODEL), a genome-scale metabolic model of Paragemmobacter aquarius: 14 reactions and 28 genes.

reaction | equation | compartment | EC | gene rule | PMID
ATP phosphohydrolase (protein-secreting) | H2O + ATP -> Phosphate + H+ + ADP | cytosol | 7.1.2.2, 3.6.3.14 | NZ_CP028918_1_3313192_3311657 or NZ_CP028918_1_2330480_2329434 or NZ_CP028918_1_2376859_2375867 or NZ_CP028918_1_2503734_2502805 or NZ_CP028918_1_2524632_2525717 or NZ_CP028918_1_469395_470141 or NZ_CP028918_1_719633_720517 or NZ_CP028919_1_178914_180533 | -
ATP phosphohydrolase (disaccharide-importing) | H2O [cytosol] + ATP [cytosol] + Amylotriose [extracellular space] -> Phosphate [cytosol] + H+ [cytosol] + ADP [cytosol] + Amylotriose [cytosol] | several | 3.6.3.18, 7.5.2.2 | NZ_CP028918_1_124405_123401 or NZ_CP028918_1_1570775_1571758 or NZ_CP028918_1_1683919_1684977 or NZ_CP028918_1_1782586_1781633 or NZ_CP028918_1_2153073_2152084 or NZ_CP028918_1_220423_221388 or NZ_CP028918_1_2330486_2329617 or NZ_CP028918_1_2503734_2502805 or NZ_CP028918_1_2524632_2525675 or NZ_CP028918_1_3461296_3460301 or NZ_CP028918_1_719633_720517 or NZ_CP028918_1_823849_822833 or NZ_CP028918_1_862642_861716 or NZ_CP028918_1_989160_990215 or NZ_CP028918_1_996912_997970 | -
alpha-amylase | Starch <-> Dextrin | cytosol | 3.2.1.1 | NZ_CP028918_1_1682266_1683822 or NZ_CP028918_1_208434_210008 | -
alpha or beta glcosidase (acting on maltotridecaose) | Maltotridecaose-e0 + 6 H2O -> D-Glucose + 6 Maltose | extracellular space | 3.2.1.1 | NZ_CP028918_1_1682266_1683822 or NZ_CP028918_1_208434_210008 | -
Maltose-ABC transport | H2O [cytosol] + ATP [cytosol] + Maltose [extracellular space] -> Phosphate [cytosol] + H+ [cytosol] + Maltose [cytosol] + ADP [cytosol] | several | 3.6.3.18, 3.6.3.19, 3.A.1.1.- | NZ_CP028918_1_1570775_1571758 or NZ_CP028918_1_1678277_1679542 or NZ_CP028918_1_1683919_1684977 or NZ_CP028918_1_1782586_1781633 or NZ_CP028918_1_1979258_1981066 or NZ_CP028918_1_2153073_2152084 or NZ_CP028918_1_220423_221388 or NZ_CP028918_1_2330480_2329434 or NZ_CP028918_1_2503734_2502805 or NZ_CP028918_1_2524632_2525717 or NZ_CP028918_1_3461296_3460301 or NZ_CP028918_1_719633_720517 or NZ_CP028918_1_823855_822809 or NZ_CP028918_1_862642_861716 or NZ_CP028918_1_989160_990215 or NZ_CP028918_1_993673_994983 or NZ_CP028918_1_996912_997904 | -
alpha or beta glcosidase (acting on maltooctaose) | 3 H2O + Maltooctaose-e0 -> 4 Maltose | extracellular space | 3.2.1.1 | NZ_CP028918_1_1682266_1683822 or NZ_CP028918_1_208434_210008 | -
alpha or beta glcosidase (acting on maltohexose) | 2 H2O + Maltohexaose-e0 -> 3 Maltose | extracellular space | 3.2.1.1 | NZ_CP028918_1_1682266_1683822 or NZ_CP028918_1_208434_210008 | -
alpha or beta glcosidase (acting on maltoundecaose) | 5 H2O + Maltoundecaose-e0 -> D-Glucose + 5 Maltose | extracellular space | 3.2.1.1 | NZ_CP028918_1_1682266_1683822 or NZ_CP028918_1_208434_210008 | -
gamma-amylase (exo, acting on n=27 starch) | 26 H2O + starch (n=27, 3xalpha1-6, 23xalpha1-4)-e0 -> 27 D-Glucose | extracellular space | 3.2.1.3 | - | -
gamma-amylase (exo, acting on maltotridecaose) | Maltotridecaose-e0 + 12 H2O -> 13 D-Glucose | extracellular space | 3.2.1.3 | - | -
gamma-amylase (exo, acting on Maltoundecaose) | 10 H2O + Maltoundecaose-e0 -> 11 D-Glucose | extracellular space | 3.2.1.3 | - | -
gamma-amylase (exo, acting on Maltooctaose) | 7 H2O + Maltooctaose-e0 -> 8 D-Glucose | extracellular space | 3.2.1.3 | - | -
gamma-amylase (exo, acting on Maltohexaose) | 5 H2O + Maltohexaose-e0 -> 6 D-Glucose | extracellular space | 3.2.1.3 | - | -
gamma-amylase (exo, acting on n=19 starch) | 18 H2O + starch (n=19, 3xalpha1-6, 15xalpha1-4)-e0 -> 19 D-Glucose | extracellular space | 3.2.1.3 | - | -

Subsystem: EXC-STARCH-N27